A KEGG organism pathway
Organism: Aotus nancymaae (Ma's night monkey) (Eukaryotes > Animals > Mammals > Primates)
Projected from a reference pathway through KEGG orthologs, so not all of it need apply to this organism.

Interactions and regulation (reference wiring, genes placed by orthology):
- Key: -> activation, -| inhibition, => induced expression, =| repressed expression, --- binding, -+- dissociation, ..> indirect effect, -/- lost interaction, ... state change.
- Prostaglandin E2 -> PTGER2/PTGER4
- PTGER2/PTGER4 -> 105727565 [GNAS]/105727567 [GNAS]
- 105727565 [GNAS]/105727567 [GNAS] -> ADCY1 group (ADCY1, ADCY2, ADCY3, ADCY4, ADCY5, ADCY6, ADCY7, ADCY8, ADCY9)
- ADCY1 group -> 3',5'-Cyclic AMP
- 3',5'-Cyclic AMP -> PRKACB group (PRKACB, PRKACG, PRKACA, 105718960 [PKA], 105731947 [PKA])
- PRKACB group -> TRPV1 (phosphorylation)
- PRKACB group -> TRPV4 (indirect effect)
- PRKACB group -| TRPM8 (indirect effect)
- Serotonin -> HTR2B/HTR2C/HTR2A
- HTR2B/HTR2C/HTR2A -> 105725245 [GNAQ]
- 105725245 [GNAQ] -> PLA2G4F group (PLA2G4F, PLA2G4A, PLA2G4D, PLA2G4E, PLA2G4B, PLA2G6); PLCB1 group (PLCB1, PLCB4, PLCB2, PLCB3)
- PLA2G4F group -> Arachidonate
- PLCB1 group -> D-myo-Inositol 1,4,5-trisphosphate; Diacylglycerol
- D-myo-Inositol 1,4,5-trisphosphate -> ITPR1/ITPR2/ITPR3
- Diacylglycerol -> PRKCE
- PRKCE -> PPP1CA group (PPP1CA, PPP1CC, PPP1CB, 105724343 [PPP1C]); TRPV1
- PRKCE -> TRPA1 (phosphorylation)
- PPP1CA group -| TRPM8 (dephosphorylation)
- KNG1 -> BDKRB1/BDKRB2
- BDKRB1/BDKRB2 -> 105725245 [GNAQ]
- PLA2G4F group -> Arachidonate/(5Z,7E,9E,14Z,17Z)-Icosapentaenoate; Lysophospholipid
- Arachidonate/(5Z,7E,9E,14Z,17Z)-Icosapentaenoate -| TRPM8
- Lysophospholipid -> TRPM8
- 5,6-EET/8,9-EET -> TRPV4
- F2RL1 -> 105725245 [GNAQ]
- Diacylglycerol -> PRKCA group (PRKCA, PRKCB, PRKCG, PRKCD, PRKCE, PRKCH, PRKCQ)
- PRKCA group -> TRPV4 (phosphorylation)
- Histamine -> HRH1/105730666 [HRH1]
- HRH1/105730666 [HRH1] -> 105725245 [GNAQ]
- ATP -> P2RY2
- P2RY2 -> 105725245 [GNAQ]
- Calcium cation -> PRKCE; TRPA1
- 12(S)-HPETE -> TRPV1
- H+ -> TRPV1; ASIC1 group (ASIC1, ASIC2, ASIC3, ASIC4, ASIC5)
- Calcium cation -> TRPV1; CALML3 group (CALML3, CALML5, CALM3, CALML4, CALM1, CALML6, CALM2)
- CALML3 group -> CAMK2B group (CAMK2B, CAMK2A, CAMK2G, CAMK2D, 105726635 [CAMK2])
- CAMK2B group -> TRPV1 (phosphorylation)
- Capsaicin -> TRPV1
- 12(S)-HPETE/15(S)-HPETE/5(S)-HETE -> TRPV1
- Phorbol -> TRPV4
- IL1B -> IL1R1/IL1RAP
- IL1R1/IL1RAP -> MAP2K3/MAP2K6 (indirect effect)
- MAP2K3/MAP2K6 -> MAPK11 group (MAPK11, MAPK12, MAPK13, MAPK14, MAPK10, MAPK8, MAPK9)
- MAPK11 group -> TRPV1 (indirect effect)
- Resiniferatoxin -> TRPV1
- N-Arachidonyldopamine -> TRPV1
- Anandamide -> TRPV1
- Ethanol -> TRPV1
- IGF1 -> TRPV2
- (-)-Menthol -> TRPM8
- Icilin -> TRPM8
- 1,8-Cineole -> TRPM8
- Cinnamaldehyde -> TRPA1
- Allyl isothiocyanate -> TRPA1
- Allicin -> TRPA1
- NGF -> NTRK1
- NTRK1 -> PLCG1/PLCG2; PIK3CB group (PIK3CB, PIK3CA, PIK3CD, PIK3R3, PIK3R2, PIK3R1)
- PIK3CB group -> PRKCD
- PRKCD -> SRC
- SRC -> TRPV1 (phosphorylation)
- TRPV1 -> TRPV1 (indirect effect)
- PLCG1/PLCG2 -> Diacylglycerol; D-myo-Inositol 1,4,5-trisphosphate
- PRKCE -> TRPV1 (phosphorylation)
- (+)-Camphor/(-)-Camphor -> TRPV3
- 2-Aminoethyl diphenylborinate -> TRPV3
- Icilin -> TRPA1

Genes:
- HTR2B (105704734): 5-hydroxytryptamine receptor 2B isoform X3 [K04157]
- TRPM8 (105704771): transient receptor potential cation channel subfamily M member 8 isoform X1 [K04983]
- MAPK11 (105704856): mitogen-activated protein kinase 11 [K04441; EC 2.7.11.24]
- MAPK12 (105704869): mitogen-activated protein kinase 12 [K04441; EC 2.7.11.24]
- IL1B (105704925): interleukin-1 beta [K04519]
- PIK3R3 (105705018): phosphatidylinositol 3-kinase regulatory subunit gamma isoform X1 [K02649]
- PRKCH (105705693): protein kinase C eta type isoform X1 [K18051; EC 2.7.11.13]
- MAPK10 (105707006): mitogen-activated protein kinase 10 isoform X1 [K04440; EC 2.7.11.24]
- CAMK2B (105708081): calcium/calmodulin-dependent protein kinase type II subunit beta isoform X1 [K04515; EC 2.7.11.17]
- CYP2C76 (105708280): cytochrome P450 2C3-like [K07413; EC 1.14.14.1]
- MAPK8 (105709180): mitogen-activated protein kinase 8 isoform X1 [K04440; EC 2.7.11.24]
- ADCY6 (105709451): adenylate cyclase type 6 isoform X3 [K08046; EC 4.6.1.1]
- ASIC1 (105709519): acid-sensing ion channel 1 isoform X1 [K04829]
- ADCY9 (105709814): adenylate cyclase type 9 isoform X1 [K08049; EC 4.6.1.1]
- PLA2G4F (105710076): cytosolic phospholipase A2 zeta [K16342; EC 3.1.1.4]
- CYP2J2 (105710194): cytochrome P450 2J2 isoform X1 [K07418; EC 1.14.14.1, 1.14.14.73, 1.14.14.74, 1.14.14.75]
- PRKACB (105710314): cAMP-dependent protein kinase catalytic subunit beta isoform X1 [K04345; EC 2.7.11.11]
- ASIC3 (105710681): acid-sensing ion channel 3 isoform X1 [K04830]
- CALML3 (105710857): calmodulin-like protein 3 [K02183]
- CALML5 (105710863): calmodulin-like protein 5 [K02183]
- PRKCQ (105710900): protein kinase C theta type [K18052; EC 2.7.11.13]
- PIK3R2 (105711016): phosphatidylinositol 3-kinase regulatory subunit beta isoform X1 [K02649]
- PLA2G4A (105711755): cytosolic phospholipase A2 [K16342; EC 3.1.1.4]
- ASIC4 (105712786): acid-sensing ion channel 4 isoform X1 [K04831]
- CALM3 (105713083): calmodulin-3 [K02183]
- TRPV3 (105714396): transient receptor potential cation channel subfamily V member 3 isoform X1 [K04972]
- TRPV1 (105714463): transient receptor potential cation channel subfamily V member 1 [K05222]
- ASIC5 (105714572): acid-sensing ion channel 5 [K04832]
- IL1RAP (105714847): interleukin-1 receptor accessory protein isoform X1 [K04723]
- ASIC2 (105715054): acid-sensing ion channel 2 isoform X1 [K04828]
- NTRK1 (105715426): high affinity nerve growth factor receptor isoform X2 [K03176; EC 2.7.10.1]
- PRKCE (105716048): protein kinase C epsilon type isoform X1 [K18050; EC 2.7.11.13]
- CAMK2A (105716406): calcium/calmodulin-dependent protein kinase type II subunit alpha isoform X2 [K04515; EC 2.7.11.17]
- PTGER2 (105716423): prostaglandin E2 receptor EP2 subtype [K04259]
- PIK3CB (105716473): phosphatidylinositol 4,5-bisphosphate 3-kinase catalytic subunit beta isoform isoform X1 [K00922; EC 2.7.1.153]
- CALML4 (105716601): LOW QUALITY PROTEIN: calmodulin-like protein 4 [K02183]
- MAPK9 (105716715): mitogen-activated protein kinase 9 isoform X1 [K04440; EC 2.7.11.24]
- HTR2C (105716895): 5-hydroxytryptamine receptor 2C [K04157]
- PPP1CA (105717609): serine/threonine-protein phosphatase PP1-alpha catalytic subunit [K06269; EC 3.1.3.16]
- CALM1 (105717755): calmodulin-1 [K02183]
- ADCY3 (105717935): adenylate cyclase type 3 isoform X1 [K08043; EC 4.6.1.1]
- MAP2K6 (105718182): dual specificity mitogen-activated protein kinase kinase 6 isoform X1 [K04433; EC 2.7.12.2]
- PRKCA (105718208): protein kinase C alpha type isoform X3 [K02677; EC 2.7.11.13]
- PRKACG (105718555): LOW QUALITY PROTEIN: cAMP-dependent protein kinase catalytic subunit gamma [K04345; EC 2.7.11.11]
- 105718960: protein kinase A [K04345; EC 2.7.11.11]
- PLCB1 (105719088): 1-phosphatidylinositol 4,5-bisphosphate phosphodiesterase beta-1 isoform X1 [K05858; EC 3.1.4.11]
- PLCG1 (105719128): 1-phosphatidylinositol 4,5-bisphosphate phosphodiesterase gamma-1 [K01116; EC 3.1.4.11]
- SRC (105719155): proto-oncogene tyrosine-protein kinase Src isoform X1 [K05704; EC 2.7.10.2]
- PLCB4 (105719371): 1-phosphatidylinositol 4,5-bisphosphate phosphodiesterase beta-4 isoform X1 [K05858; EC 3.1.4.11]
- P2RY2 (105720397): P2Y purinoceptor 2 [K04269]
- ITPR2 (105720568): inositol 1,4,5-trisphosphate receptor type 2 isoform X1 [K04959]
- ALOX12 (105720758): polyunsaturated fatty acid lipoxygenase ALOX12 [K00458; EC 1.13.11.31]
- PRKACA (105720944): cAMP-dependent protein kinase catalytic subunit alpha isoform X1 [K04345; EC 2.7.11.11]
- ADCY1 (105721461): adenylate cyclase type 1 [K08041; EC 4.6.1.1]
- PLA2G6 (105721747): 85/88 kDa calcium-independent phospholipase A2 isoform X1 [K16343; EC 3.1.1.4]
- PTGER4 (105722511): prostaglandin E2 receptor EP4 subtype [K04261]
- CAMK2G (105722581): calcium/calmodulin-dependent protein kinase type II subunit gamma isoform X1 [K04515; EC 2.7.11.17]
- PRKCD (105722920): protein kinase C delta type [K06068; EC 2.7.11.13]
- MAPK13 (105723486): mitogen-activated protein kinase 13 isoform X1 [K04441; EC 2.7.11.24]
- MAPK14 (105723513): mitogen-activated protein kinase 14 isoform X1 [K04441; EC 2.7.11.24]
- ITPR3 (105723551): inositol 1,4,5-trisphosphate receptor type 3 [K04960]
- MAP2K3 (105723626): dual specificity mitogen-activated protein kinase kinase 3 isoform X1 [K04432; EC 2.7.12.2]
- ADCY8 (105723783): adenylate cyclase type 8 isoform X1 [K08048; EC 4.6.1.1]
- F2RL1 (105723888): proteinase-activated receptor 2 isoform X1 [K04234]
- PIK3R1 (105723946): phosphatidylinositol 3-kinase regulatory subunit alpha isoform X1 [K02649]
- PLA2G4D (105724074): cytosolic phospholipase A2 delta [K16342; EC 3.1.1.4]
- PLA2G4E (105724095): cytosolic phospholipase A2 epsilon isoform X1 [K16342; EC 3.1.1.4]
- PLA2G4B (105724098): cytosolic phospholipase A2 beta isoform X1 [K16342; EC 3.1.1.4]
- PLCB2 (105724146): 1-phosphatidylinositol 4,5-bisphosphate phosphodiesterase beta-2 isoform X1 [K05858; EC 3.1.4.11]
- 105724343: serine\/threonine-protein phosphatase PP1-gamma catalytic subunit-like [K06269; EC 3.1.3.16]
- PLCB3 (105724477): 1-phosphatidylinositol 4,5-bisphosphate phosphodiesterase beta-3 isoform X1 [K05858; EC 3.1.4.11]
- TRPA1 (105724771): transient receptor potential cation channel subfamily A member 1 isoform X1 [K04984]
- 105725245: guanine nucleotide-binding protein G(q) subunit alpha [K04634]
- PRKCB (105725611): protein kinase C beta type isoform X1 [K19662; EC 2.7.11.13]
- HTR2A (105725931): 5-hydroxytryptamine receptor 2A isoform X1 [K04157]
- PLCG2 (105726497): 1-phosphatidylinositol 4,5-bisphosphate phosphodiesterase gamma-2 [K05859; EC 3.1.4.11]
- 105726635: calcium/calmodulin-dependent protein kinase (CaM kinase) II [K04515; EC 2.7.11.17]
- NGF (105727013): beta-nerve growth factor isoform X1 [K02582]
- 105727565: guanine nucleotide-binding protein G(s) subunit alpha [K04632]
- 105727567: guanine nucleotide-binding protein G(s) subunit alpha [K04632]
- CALML6 (105727773): calmodulin-like protein 6 isoform X1 [K02183]
- ADCY4 (105727843): adenylate cyclase type 4 isoform X1 [K08044; EC 4.6.1.1]
- PPP1CC (105728614): serine/threonine-protein phosphatase PP1-gamma catalytic subunit [K06269; EC 3.1.3.16]
- TRPV4 (105728635): transient receptor potential cation channel subfamily V member 4 isoform X2 [K04973]
- IGF1 (105728706): insulin-like growth factor I isoform X1 [K05459]
- KNG1 (105729889): kininogen-1 [K03898]
- BDKRB2 (105730212): B2 bradykinin receptor isoform X2 [K03916]
- BDKRB1 (105730213): B1 bradykinin receptor [K03915]
- IL1R1 (105730378): interleukin-1 receptor type 1 [K04386]
- 105730666: histamine receptor H1 [K04149]
- ITPR1 (105730754): inositol 1,4,5-trisphosphate receptor type 1 [K04958]
- ADCY7 (105730804): adenylate cyclase type 7 [K08047; EC 4.6.1.1]
- PIK3CA (105730820): phosphatidylinositol 4,5-bisphosphate 3-kinase catalytic subunit alpha isoform isoform X1 [K00922; EC 2.7.1.153]
- PIK3CD (105731758): phosphatidylinositol 4,5-bisphosphate 3-kinase catalytic subunit delta isoform isoform X1 [K00922; EC 2.7.1.153]
- CALM2 (105731825): calmodulin-2 [K02183]
- CAMK2D (105731929): calcium/calmodulin-dependent protein kinase type II subunit delta isoform X1 [K04515; EC 2.7.11.17]
- 105731947: protein kinase A [K04345; EC 2.7.11.11]
- PRKCG (105732524): protein kinase C gamma type isoform X1 [K19663; EC 2.7.11.13]
- TRPV2 (105732825): transient receptor potential cation channel subfamily V member 2 [K04971]
- ADCY2 (105732981): adenylate cyclase type 2 [K08042; EC 4.6.1.1]
- PPP1CB (105733161): serine/threonine-protein phosphatase PP1-beta catalytic subunit [K06269; EC 3.1.3.16]
- ADCY5 (105733651): adenylate cyclase type 5 isoform X2 [K08045; EC 4.6.1.1]
- HRH1 (135268876): histamine H1 receptor [K04149]

Compounds on the reference map, across all species:
ATP; Calcium cation; H+; Diacylglycerol; Arachidonate; Histamine; (-)-Menthol; Ethanol; 3',5'-Cyclic AMP; Prostaglandin E2; Serotonin; (+)-Camphor; (-)-Camphor; Cinnamaldehyde; D-myo-Inositol 1,4,5-trisphosphate; Sodium cation; Leukotriene B4; (15S)-15-Hydroxy-5,8,11-cis-13-trans-eicosatetraenoate; 5(S)-HETE; 12(S)-HPETE; 15(S)-HPETE; Lysophospholipid; Capsaicin; Allicin; Phorbol; Resiniferatoxin; 1,8-Cineole; Anandamide; (5Z,7E,9E,14Z,17Z)-Icosapentaenoate; N-Arachidonyldopamine; 5,6-EET; 8,9-EET; Allyl isothiocyanate; Icilin; 2-Aminoethyl diphenylborinate

Name of this pathway: Inflammatory mediator regulation of TRP channels - Aotus nancymaae (Ma's night monkey)
KEGG pathway anan04750
Class: Organismal Systems > Sensory system

The TRP channels that exhibit a unique response to temperature have been given the name thermo-TRPs. Among all thermo- TRP channels, TRPV1-4, TRPM8, and TRPA1 are expressed in subsets of nociceptive dorsal root ganglion (DRG) neuron cell bodies including their peripheral and central projections. These channels can be modulated indirectly by inflammatory mediators such as PGE2, bradykinin, ATP, NGF, and proinflammatory cytokines that are generated during tissue injury. While the noxious heat receptor TRPV1 is sensitized (that is, their excitability can be increased) by post-translational modifications upon activation of G-protein coupled receptors (GPCRs) or tyrosine kinase receptors, the receptors for inflammatory mediators, the same action appears to mainly desensitize TRPM8, the main somatic innocuous cold sensor. This aforementioned sensitization could allow the receptor to become active at body temperature, so it not only contributes toward thermal hypersensitivity but also is possibly a substrate for ongoing persistent pain.

Related pathways:
- Arachidonic acid metabolism; MAPK signaling pathway; Calcium signaling pathway
